syringetin biosynthesis

Organism: Panicum hallii
Source: PhalliiCyc enzyme list, placed on PMN pathways by enzyme name (computationally predicted pathway/genome database)

Identifier: PWY-5391
Pathway class: Flavonol Biosynthesis
Linked pathways: (+)-dihydrokaempferol -> flavonol biosynthesis
Evidence in the reference record: computational

Summary (from the reference record of this pathway):
General background: The 3',5'-methylated flavonol syringetin and its precursor myricetin has been found throughout the plant kingdom (e.g. [PMID 1367884] [PMID 10856635] [PMID 14690384] [PMID 15806302] but as for many other flavonoids the glycosylated derivatives occur more frequently than their aglycons. The occurrence of laricitrin, the 3'-monomethylated derivative of myricetin and direct precursor for syringetin has been verified during metabolic profiling in plants [PMID 17002441]. That demonstrates the existence of that compound (and its glucosides) on its own, indicating that laricitrin is not merely a transient intermediate of the pathway as assumed earlier. The pharmaceutical importance for human health has been demonstrated for many flavonols (for example pinobanksin biosynthesis, kaempferol glycoside biosynthesis (Arabidopsis), rutin biosynthesis). Similar reports exist with regard to myricetin and its methylated derivatives. The therapeutic potential of these compounds are considerable, as antioxidants as well as their use as anti-inflammatory, antiartherosclerotic and antithrombotic agents that have been revealed in related animal research (reviewed by [PMID 9251891]). Moreover, myricetin was found to reduce the danger of skin cancer, indicating its usefulness as an anticarcinogen [PMID 3128399]. About the pathway: The enzymatic step(s) representing the entry towards the biosynthetic route of syringetin are catalyzed by enzymes that form the intermediate dihydromyricetin. That is the first flavonol bearing three hydroxyl groups on the flavonoid B-ring. Dihydromyricetin is the branch point flavonol that is central to both the formation of syringetin and the biosynthesis of corresponding anthocyanins such as delphinidin (see anthocyanin biosynthesis (delphinidin 3-O-glucoside)) and derivatives thereof (e.g. petunidin, hirsutin, ternatin). The enzymes catalyzing the formation of dihydromyrecetin are cytochrome P450 dependent monooxygenases that either introduce two hydroxyl groups to dihydrokaempferol (flavonoid 3',5'-hydroxylases)(e.g. [PMID 10476065]) or form that compound using the successive interconnection of flavonoid 3'-hydroxylase (e.g. [PMID 10504566]) and flavonoid 3',5'-hydroxylase (e.g. [PMID 10567704]) via dihydroquercetin. The 2-oxoglutarate dependent flavonol synthase catalyzing the formation of flavonols from dihydroflavonols (EC 1.14.11.23) have been found in several plants [PMID 16556978] [PMID 12620339] [PMID 12782296] however the specific conversion of dihyromyricetin to myricetin remains to be corroborated. The final step in the pathway, the 3'- and 5'-O-methylation forming laricitrin and syringetin, respectively is carried out by a unique O-methyltransferase (CrOMT2) that catalyzes two consecutive methylation steps on the same substrate. It was demonstrated that dihydromyricetin was also a suitable substrate for this enzyme. The methylation pattern corresponds to the glycosides and anthocyanins found in Catharanthus roseus which supports the involvement of CrOMT2 in their biosynthesis [PMID 12482447].

Reactions in order:
1. (+)-dihydrokaempferol + NADPH + dioxygen => (+)-taxifolin + NADP+ + H2O (EC 1.14.13.21; RXN-525)
   enzyme: flavonoid 3'-monooxygenase, encoded by Pahal.9G615100, Pahal.2G032300, Pahal.2G032400, Pahal.8G113900, Pahal.8G149200, Pahal.8G174600, Pahal.9G429300, Pahal.8G207850, Pahal.9G457500, Pahal.9G457600, Pahal.9G457700, Pahal.6G226432, Pahal.3G468600, Pahal.2G279600, Pahal.2G279700, Pahal.2G280000, Pahal.2G280200, Pahal.2G280300, Pahal.6G038100, Pahal.2G340800, Pahal.2G368700, Pahal.2G440000, Pahal.2G280100, Pahal.6G294000, Pahal.9G240000
2. (+)-taxifolin + dioxygen + NADPH + H+ => (+)-dihydromyricetin + NADP+ + H2O (EC 1.14.13; RXN-13718)
   no enzyme is linked to this step in the database
3. (+)-dihydromyricetin + 2-oxoglutarate + dioxygen => myricetin + succinate + CO2 + H2O (EC 1.14.20.6; RXN-8450)
   no enzyme is linked to this step in the database
4. S-adenosyl-L-methionine + myricetin => H+ + laricitrin + S-adenosyl-L-homocysteine (EC 2.1.1.267; RXN-8451)
   no enzyme is linked to this step in the database
5. S-adenosyl-L-methionine + laricitrin => syringetin + S-adenosyl-L-homocysteine + H+ (EC 2.1.1.267; RXN-8452)
   no enzyme is linked to this step in the database

Genes (25): Pahal.9G615100, Pahal.2G032300, Pahal.2G032400, Pahal.8G113900, Pahal.8G149200, Pahal.8G174600, Pahal.9G429300, Pahal.8G207850, Pahal.9G457500, Pahal.9G457600, Pahal.9G457700, Pahal.6G226432, Pahal.3G468600, Pahal.2G279600, Pahal.2G279700, Pahal.2G280000, Pahal.2G280200, Pahal.2G280300, Pahal.6G038100, Pahal.2G340800, Pahal.2G368700, Pahal.2G440000, Pahal.2G280100, Pahal.6G294000, Pahal.9G240000
